Clusters of the STRING functional association network
Organism: Cajanus cajan

Mixed, incl. Domain of unknown function DUF4057, and Calcium-dependent protein binding: KK1_047139, KK1_041633, KK1_037775, KK1_034802, KK1_020880
Mixed, incl. Transmembrane Fragile-X-F protein , and Methyltransferase small domain: KK1_041705, KK1_041242, KK1_026690, KK1_025021, KK1_001194, KK1_001877, KK1_017818, KK1_018607, KK1_011632, KK1_008684, KK1_007866, KK1_019860, KK1_021168
Mixed, incl. Transmembrane Fragile-X-F protein , and Methyltransferase small domain: KK1_041242, KK1_026690, KK1_025021, KK1_017818, KK1_018607, KK1_021168
mRNA pseudouridine synthesis, and Box H/ACA snoRNA binding: KK1_049152, KK1_042392, KK1_041305, KK1_034537, KK1_028180, KK1_002995, KK1_002989, KK1_015586, KK1_017606, KK1_018372, KK1_022476, KK1_005135, KK1_005561, KK1_005560, KK1_019956, KK1_050239
Mostly uncharacterized, incl. WPP domain-associated protein, and Transcription factor BIM1/2/3: KK1_045154, KK1_045001, KK1_043295, KK1_043300, KK1_042623, KK1_038139, KK1_030132, KK1_002810, KK1_002978, KK1_015372, KK1_022802, KK1_016097, KK1_017026, KK1_011547, KK1_007472
Mixed, incl. WPP domain-associated protein, and Transcription factor BIM1/2/3: KK1_045001, KK1_043300, KK1_042623, KK1_038139, KK1_030132, KK1_002978, KK1_015372, KK1_016097, KK1_017026, KK1_007472
Mixed, incl. WPP domain-associated protein, and Plant protein of unknown function: KK1_045001, KK1_043300, KK1_038139, KK1_015372, KK1_017026
Box H/ACA RNP complex, and Protein of unknown function DUF707: KK1_049152, KK1_041305, KK1_002995, KK1_002989, KK1_015586, KK1_017606, KK1_018372, KK1_022476, KK1_019956, KK1_050239
Mostly uncharacterized, incl. Ubiquitin-associated protein 1, and Protein of unknown function (DUF3522): KK1_047997, KK1_004246, KK1_042595, KK1_040567, KK1_040367, KK1_040360, KK1_039101, KK1_039113, KK1_038677, KK1_037346, KK1_035225, KK1_035202, KK1_034613, KK1_034532, KK1_033657, KK1_032821, KK1_032767, KK1_032663, KK1_030909, KK1_030402, KK1_029692, KK1_029093, KK1_028206, KK1_026304, KK1_024700, KK1_024461, KK1_000736, KK1_014154, KK1_016037, KK1_016898, KK1_018068, KK1_018284, KK1_018824, KK1_018870, KK1_019009, KK1_012550, KK1_012702, KK1_013523, KK1_009525, KK1_010076, KK1_010688, KK1_005406, KK1_007312, KK1_021371
Mostly uncharacterized, incl. Ubiquitin-associated protein 1, and Protein of unknown function (DUF3522): KK1_047997, KK1_004246, KK1_042595, KK1_040567, KK1_040367, KK1_039101, KK1_039113, KK1_038677, KK1_035225, KK1_034532, KK1_033657, KK1_032767, KK1_032663, KK1_030402, KK1_028206, KK1_026304, KK1_024700, KK1_024461, KK1_000736, KK1_018284, KK1_018824, KK1_019009, KK1_012550, KK1_013523, KK1_010076, KK1_010688, KK1_021371
Mostly uncharacterized, incl. Regulation of proline metabolic process, and Protein of unknown function (DUF3522): KK1_047997, KK1_004246, KK1_042595, KK1_039113, KK1_038677, KK1_035225, KK1_034532, KK1_033657, KK1_032767, KK1_030402, KK1_028206, KK1_026304, KK1_024700, KK1_024461, KK1_000736, KK1_018284, KK1_018824, KK1_019009, KK1_013523, KK1_010688
Mostly uncharacterized, incl. Regulation of proline metabolic process, and Polycistronic mRNA processing: KK1_047997, KK1_004246, KK1_039113, KK1_035225, KK1_034532, KK1_030402, KK1_026304, KK1_024700, KK1_000736, KK1_018284, KK1_013523
Mixed, incl. Regulation of proline metabolic process, and Polycistronic mRNA processing: KK1_039113, KK1_034532, KK1_030402, KK1_026304, KK1_024700
Mixed, incl. Regulation of proline metabolic process, and Immune response-activating cell surface receptor signaling pathway: KK1_042595, KK1_033657, KK1_032767, KK1_024461, KK1_019009, KK1_010688
Box H/ACA snoRNA binding: KK1_041305, KK1_002995, KK1_002989, KK1_018372, KK1_050239
Mixed, incl. Ubiquitin-associated protein 1, and Protein of unknown function (DUF3522): KK1_040567, KK1_040367, KK1_039101, KK1_032663, KK1_012550, KK1_021371
Mixed, incl. Guanine nucleotide-binding protein subunit gamma 1/2, and Cytoplasmic dynein complex: KK1_040360, KK1_037346, KK1_035202, KK1_030909, KK1_029692, KK1_029093, KK1_014154, KK1_016037, KK1_018068, KK1_018870, KK1_012702, KK1_009525, KK1_007312
Mixed, incl. Guanine nucleotide-binding protein subunit gamma 1/2, and Cytoplasmic dynein complex: KK1_037346, KK1_035202, KK1_030909, KK1_029692, KK1_016037, KK1_018068, KK1_007312
Mixed, incl. CASP-like protein 5, and Heat shock protein DnaJ, cysteine-rich domain superfamily: KK1_040874, KK1_040931, KK1_040804, KK1_035496, KK1_035233, KK1_035057, KK1_034287, KK1_032937, KK1_031057, KK1_030908, KK1_030552, KK1_026724, KK1_025977, KK1_015856, KK1_018481, KK1_012999, KK1_013582, KK1_021577, KK1_022492, KK1_020620
Mixed, incl. CASP-like protein 5, and Sin3 complex: KK1_040874, KK1_040931, KK1_035496, KK1_035233, KK1_035057, KK1_032937, KK1_031057, KK1_030908, KK1_030552, KK1_025977, KK1_015856, KK1_012999, KK1_021577, KK1_022492, KK1_020620
Mixed, incl. CASP-like protein 5, and Phloem protein 2: KK1_040931, KK1_032937, KK1_015856, KK1_022492, KK1_020620
Mixed, incl. Protein of unknown function DUF3727, and Cysteine alpha-hairpin motif superfamily: KK1_031057, KK1_030908, KK1_030552, KK1_025977, KK1_021577
AFG1-like ATPase, and Heat shock protein DnaJ, cysteine-rich domain superfamily: KK1_040804, KK1_034287, KK1_026724, KK1_018481, KK1_013582
Mediator of RNA polymerase II transcription subunit 26a/b-like, and IQ domain-containing protein IQM: KK1_035214, KK1_033951, KK1_025677, KK1_010341, KK1_006749
Mostly uncharacterized, incl. Arabinogalactan peptide, and Knottin, scorpion toxin-like: KK1_049127, KK1_048034, KK1_045738, KK1_045476, KK1_043248, KK1_039229, KK1_039139, KK1_038501, KK1_038522, KK1_037188, KK1_035682, KK1_034061, KK1_032210, KK1_031658, KK1_031322, KK1_031265, KK1_030466, KK1_029268, KK1_028967, KK1_027684, KK1_026623, KK1_026412, KK1_025364, KK1_025172, KK1_024368, KK1_000630, KK1_000637, KK1_001468, KK1_003459, KK1_013844, KK1_014052, KK1_014097, KK1_014157, KK1_014230, KK1_014844, KK1_015254, KK1_015883, KK1_017578, KK1_019593, KK1_012452, KK1_013717, KK1_023841, KK1_022651, KK1_008681, KK1_008682, KK1_009818, KK1_005364, KK1_008038, KK1_008281, KK1_020011, KK1_020899
Mostly uncharacterized, incl. Protein response to low sulfur, and Phytosulfokine: KK1_049127, KK1_048034, KK1_045738, KK1_045476, KK1_039229, KK1_039139, KK1_038522, KK1_035682, KK1_034061, KK1_032210, KK1_031658, KK1_031322, KK1_031265, KK1_030466, KK1_026623, KK1_026412, KK1_025172, KK1_024368, KK1_000630, KK1_000637, KK1_003459, KK1_013844, KK1_014230, KK1_014844, KK1_015254, KK1_017578, KK1_019593, KK1_012452, KK1_022651, KK1_009818, KK1_005364, KK1_008038, KK1_008281
Mostly uncharacterized, incl. Protein response to low sulfur, and Phytosulfokine: KK1_049127, KK1_048034, KK1_045738, KK1_045476, KK1_039229, KK1_039139, KK1_038522, KK1_035682, KK1_034061, KK1_032210, KK1_031658, KK1_031322, KK1_031265, KK1_030466, KK1_026623, KK1_026412, KK1_024368, KK1_000637, KK1_003459, KK1_014844, KK1_017578, KK1_019593, KK1_009818, KK1_005364
Mixed, incl. Protein response to low sulfur, and Phytosulfokine: KK1_049127, KK1_045738, KK1_045476, KK1_039139, KK1_034061, KK1_032210, KK1_031658, KK1_031322, KK1_031265, KK1_030466, KK1_026623, KK1_024368, KK1_000637, KK1_003459, KK1_014844, KK1_017578, KK1_019593, KK1_009818, KK1_005364
Mixed, incl. Protein response to low sulfur, and Phytosulfokine: KK1_049127, KK1_045738, KK1_045476, KK1_039139, KK1_034061, KK1_032210, KK1_031658, KK1_030466, KK1_026623, KK1_024368, KK1_003459, KK1_017578, KK1_019593, KK1_005364
Mixed, incl. Protein response to low sulfur, and Phytosulfokine: KK1_045476, KK1_034061, KK1_032210, KK1_031658, KK1_024368, KK1_003459
Mixed, incl. Protein of unknown function DUF936, plant, and NFD6/NOXY2-like: KK1_025172, KK1_000630, KK1_015254, KK1_012452, KK1_008038, KK1_008281
Mixed, incl. Arabinogalactan peptide, and Knottin, scorpion toxin-like: KK1_043248, KK1_038501, KK1_037188, KK1_029268, KK1_028967, KK1_025364, KK1_001468, KK1_014052, KK1_014097, KK1_014157, KK1_013717, KK1_023841, KK1_008681, KK1_008682, KK1_020011, KK1_020899
Mixed, incl. Knottin, scorpion toxin-like, and Arabinogalactan peptide: KK1_038501, KK1_029268, KK1_028967, KK1_025364, KK1_001468, KK1_014052, KK1_014097, KK1_014157, KK1_008681, KK1_008682, KK1_020899
Mixed, incl. Seed maturation protein, and Knottin, scorpion toxin-like: KK1_028967, KK1_025364, KK1_001468, KK1_014157, KK1_008682
Mixed, incl. Arabinogalactan peptide, and NAC domain-containing protein SOG1-like: KK1_043248, KK1_037188, KK1_013717, KK1_023841, KK1_020011
Mostly uncharacterized, incl. Pla a 1-like, and RING domain-containing protein NIP1/2-like: KK1_045714, KK1_045577, KK1_044125, KK1_041835, KK1_037956, KK1_033227, KK1_025953, KK1_025599, KK1_001564, KK1_002542, KK1_004511, KK1_015259, KK1_023246, KK1_016046, KK1_012258, KK1_013500, KK1_005610
Mixed, incl. Pla a 1-like, and Casparian strip membrane protein domain: KK1_045714, KK1_041835, KK1_037956, KK1_033227, KK1_025599, KK1_002542, KK1_004511, KK1_016046, KK1_012258, KK1_005610
Mixed, incl. Domain of unknown function DUF630, and Cortical microtubule organization: KK1_033227, KK1_025599, KK1_016046, KK1_012258, KK1_005610
Mostly uncharacterized, incl. Flowering-promoting factor 1, and Epidermal patterning factor proteins: KK1_044953, KK1_044293, KK1_042797, KK1_042740, KK1_042438, KK1_041720, KK1_041504, KK1_035517, KK1_035376, KK1_034793, KK1_030018, KK1_029832, KK1_029340, KK1_029254, KK1_029155, KK1_027512, KK1_026732, KK1_025185, KK1_024731, KK1_000812, KK1_001927, KK1_002289, KK1_004376, KK1_013799, KK1_013947, KK1_014219, KK1_015016, KK1_023073, KK1_015841, KK1_016210, KK1_016583, KK1_016996, KK1_018334, KK1_018807, KK1_019142, KK1_019574, KK1_019639, KK1_012474, KK1_012794, KK1_013185, KK1_023935, KK1_023983, KK1_021782, KK1_021930, KK1_021928, KK1_010817, KK1_011036, KK1_005587, KK1_005584, KK1_005956, KK1_006166, KK1_006117, KK1_006230, KK1_007300, KK1_007305, KK1_008065, KK1_020013, KK1_020320, KK1_021142
Mostly uncharacterized, incl. Flowering-promoting factor 1, and Epidermal patterning factor proteins: KK1_044953, KK1_044293, KK1_042740, KK1_042438, KK1_041720, KK1_041504, KK1_035376, KK1_030018, KK1_029832, KK1_029340, KK1_027512, KK1_025185, KK1_024731, KK1_000812, KK1_001927, KK1_002289, KK1_004376, KK1_013799, KK1_013947, KK1_014219, KK1_015016, KK1_023073, KK1_015841, KK1_016583, KK1_016996, KK1_018334, KK1_018807, KK1_019142, KK1_019574, KK1_012474, KK1_012794, KK1_013185, KK1_023935, KK1_023983, KK1_021930, KK1_021928, KK1_010817, KK1_005584, KK1_006230, KK1_007300, KK1_007305, KK1_008065, KK1_020013, KK1_021142
